A KEGG organism pathway
Organism: Egretta garzetta (little egret) (Eukaryotes > Animals > Birds > other Neoaves)
Projected from a reference pathway through KEGG orthologs, so not all of it need apply to this organism.
Only part of this genome's gene assignments is listed here.

[Interactions and regulation (reference wiring, genes placed by orthology)]
  PAN2 binds PAN3.
  PABPC1L/PABPC1/PABPC4 binds TOB1 group (TOB1, BTG2, BTG4, BTG1, TOB2).
  PABPC1L/PABPC1/PABPC4 activates PAN3 by binding.
  PABPC1L/PABPC1/PABPC4 activates CNOT8/CNOT7.

[Genes]
  PFKP (104128531): ATP-dependent 6-phosphofructokinase, platelet type [K00850; EC 2.7.1.11]
  PFKL (104131274): ATP-dependent 6-phosphofructokinase, liver type [K00850; EC 2.7.1.11]
  PNPT1 (104128031): polyribonucleotide nucleotidyltransferase 1, mitochondrial [K00962; EC 2.7.7.8]
  PNLDC1 (104124818): poly(A)-specific ribonuclease PARN-like domain-containing protein 1 [K01148; EC 3.1.13.4]
  PARN (104126964): poly(A)-specific ribonuclease PARN [K01148; EC 3.1.13.4]
  ENO2 (104126538): gamma-enolase isoform X1 [K01689; EC 4.2.1.11]
  ENO1 (104133362): alpha-enolase isoform X1 [K01689; EC 4.2.1.11]
  TENT4B (104125189): non-canonical poly(A) RNA polymerase PAPD5 [K03514; EC 2.7.7.19]
  TENT4A (104126203): non-canonical poly(A) RNA polymerase PAPD7 isoform X1 [K03514; EC 2.7.7.19]
  EXOSC9 (104129323): exosome complex component RRP45 isoform X2 [K03678]
  EXOSC2 (104129834): exosome complex component RRP4 [K03679]
  EXOSC3 (104128995): exosome complex component RRP40 [K03681]
  HSPA9 (104135964): stress-70 protein, mitochondrial [K04043]
  HSPD1 (104130533): 60 kDa heat shock protein, mitochondrial [K04077; EC 5.6.1.7]
  EXOSC1 (104132259): exosome complex component CSL4 [K07573]
  CNOT4 (104132309): CCR4-NOT transcription complex subunit 4 isoform X1 [K10643; EC 2.3.2.27]
  PAN2 (104125063): PAB-dependent poly(A)-specific ribonuclease subunit PAN2 [K12571; EC 3.1.13.4]
  PAN3 (104133691): PAN2-PAN3 deadenylation complex subunit PAN3 isoform X1 [K12572]
  CNOT8 (104122563): CCR4-NOT transcription complex subunit 8 [K12581]
  CNOT7 (104129492): CCR4-NOT transcription complex subunit 7 isoform X1 [K12581]
  DCPS (104129234): m7GpppX diphosphatase [K12584; EC 3.6.1.59]
  DIS3 (104124475): exosome complex exonuclease RRP44 [K12585; EC 3.1.13.-]
  EXOSC8 (104131305): exosome complex component RRP43 [K12586]
  EXOSC7 (104123488): exosome complex component RRP42 [K12589]
  EXOSC10 (104133136): exosome component 10 [K12591; EC 3.1.13.-]
  C1D (104129249): nuclear nucleic acid-binding protein C1D [K12592]
  MPHOSPH6 (104133746): M-phase phosphoprotein 6 [K12593]
  ZCCHC7 (104129504): zinc finger CCHC domain-containing protein 7 [K12597]
  MTREX (104134678): superkiller viralicidic activity 2-like 2 [K12598; EC 5.6.2.6]
  SKIC3 (104135909): tetratricopeptide repeat protein 37 [K12600]
  SKIC8 (104130856): WD repeat-containing protein 61 isoform X1 [K12602]
  CNOT6 (104128425): CCR4-NOT transcription complex subunit 6 isoform X1 [K12603; EC 3.1.13.4]
  CNOT6L (104128681): CCR4-NOT transcription complex subunit 6-like isoform X1 [K12603; EC 3.1.13.4]
  CNOT1 (104130244): LOW QUALITY PROTEIN: CCR4-NOT transcription complex subunit 1 [K12604]
  CNOT2 (104132919): CCR4-NOT transcription complex subunit 2 isoform X2 [K12605]
  CNOT9 (104132437): CCR4-NOT transcription complex subunit 9 [K12606]
  CNOT10 (104122972): CCR4-NOT transcription complex subunit 10 isoform X1 [K12607]
  DCP1A (104126655): mRNA-decapping enzyme 1A isoform X1 [K12610; EC 3.-.-.-]
  DCP1B (104134400): mRNA-decapping enzyme 1B isoform X1 [K12611; EC 3.-.-.-]
  DCP2 (104135070): m7GpppN-mRNA hydrolase [K12613; EC 3.6.1.62]
  DDX6 (104134514): probable ATP-dependent RNA helicase DDX6 [K12614; EC 5.6.2.7]
  EDC3 (104130837): enhancer of mRNA-decapping protein 3 [K12615]
  EDC4 (104130316): enhancer of mRNA-decapping protein 4 isoform X1 [K12616]
  PATL1 (104127446): LOW QUALITY PROTEIN: protein PAT1 homolog 1 [K12617]
  XRN1 (104127112): 5'-3' exoribonuclease 1 isoform X1 [K12618; EC 3.1.13.-]
  XRN2 (104133448): 5'-3' exoribonuclease 2 [K12619; EC 3.1.13.-]
  LSM1 (104125800): U6 snRNA-associated Sm-like protein LSm1 [K12620]
  LSM3 (104126623): U6 snRNA-associated Sm-like protein LSm3 [K12622]
  LSM4 (104135645): U6 snRNA-associated Sm-like protein LSm4 [K12623]
  LSM5 (104123081): U6 snRNA-associated Sm-like protein LSm5 [K12624]
  LSM6 (104130584): U6 snRNA-associated Sm-like protein LSm6 [K12625]
  LSM7 (104126332): U6 snRNA-associated Sm-like protein LSm7 [K12626]
  LSM8 (104133405): LSM8 homolog, U6 small nuclear RNA associated [K12627]
  PABPC1L (104124961): polyadenylate-binding protein 1-like [K13126]
  PABPC1 (104125879): polyadenylate-binding protein 1 [K13126]
  PABPC4 (104134978): polyadenylate-binding protein 4 [K13126]
  DHX36 (104122313): ATP-dependent RNA helicase DHX36 [K14442; EC 5.6.2.6]
  TOB1 (104125421): protein Tob1 [K14443]
  BTG2 (104125738): protein BTG2 [K14443]
  BTG4 (104125914): protein BTG4 [K14443]
  BTG1 (104132369): protein BTG1 [K14443]
  TOB2 (104134248): protein Tob2 [K14443]
  DIS3L (104133533): DIS3-like exonuclease 1 [K18681; EC 3.1.13.-]

The pathway described above: RNA degradation - Egretta garzetta (little egret)
KEGG pathway egz03018
Class: Genetic Information Processing > Folding, sorting and degradation
